Pyruvate metabolism in Pseudovibrio sp. (strain FO-BEG1)
Subsystem of Path2Models BMID000000140800, a genome-scale metabolic model of Pseudovibrio sp. (strain FO-BEG1). It holds 41 reactions and 59 genes.
The model assigns no subsystems; reactions are grouped by the KEGG pathway of their KEGG reaction, so a group may be only a fragment of its pathway. Arrows are two-way because the pipeline did not curate directions.

1. Acetyl-CoA:acetyl-CoA C-acetyltransferase (MNXR341_i), EC 2.3.1.16, 2.3.1.9
   CoA + acetoacetyl-CoA(4-) ⇌ 2 acetyl-CoA(4-)  (intracellular)
   Genes: PSE_0174 or PSE_1228 or PSE_1730 or PSE_p0060

2. acetyl-CoA:enzyme N6-(dihydrolipoyl)lysine S-acetyltransferase (MNXR15075_i), EC 2.3.1.12
   dihydrolipoylprotein + acetyl-CoA(4-) ⇌ CoA + [Dihydrolipoyllysine-residue acetyltransferase] S-acetyldihydrolipoyllysine  (intracellular)
   Genes: PSE_0030 or PSE_3294 or PSE_0619 or PSE_3292 or PSE_3295 or PSE_3296 or PSE_p0087

3. R03270 (MNXR59470_i), EC 1.2.4.1
   H(+) + [Dihydrolipoyllysine-residue acetyltransferase] S-acetyldihydrolipoyllysine + Thiamine diphosphate ⇌ 2-Hydroxyethyl-ThPP + Enzyme N6-(lipoyl)lysine  (intracellular)
   Genes: PSE_3295 or PSE_3296 or PSE_p0087 or PSE_0030 or PSE_0619 or PSE_3292 or PSE_3294

4. pyruvate:thiamin diphosphate acetaldehydetransferase (decarboxylating) (MNXR59103_i), EC 1.2.4.1, 2.2.1.6, 4.1.1.1
   H(+) + H(+) + pyruvate + Thiamine diphosphate ⇌ CO(2) + 2-Hydroxyethyl-ThPP  (intracellular)
   Genes: PSE_3295 or PSE_3296 or PSE_p0087 or PSE_0847 or PSE_1423 or PSE_2991 or PSE_4203 or PSE_4204 or PSE_p0001 or PSE_0030 or PSE_0619 or PSE_3292 or PSE_3294

5. ATP:oxaloacetate carboxy-lyase (transphosphorylating;phosphoenolpyruvate-forming) (MNXR4383_i), EC 4.1.1.49
   CO(2) + ADP + phosphoenolpyruvate ⇌ ATP + oxaloacetate  (intracellular)
   Genes: PSE_0639

6. (S)-malate:NAD+ oxidoreductase (MNXR3464_i), EC 1.1.1.299, 1.1.1.37, 1.1.1.38
   H(+) + NADH(2-) + oxaloacetate ⇌ NAD(+) + (S)-malate  (intracellular)
   Genes: PSE_0614

7. (S)-malate hydro-lyase (fumarate-forming) (MNXR2338_i), EC 4.2.1.2
   H2O + fumarate(2-) ⇌ (S)-malate  (intracellular)
   Genes: PSE_2580 or PSE_4461

8. (S)-Malate:NADP+ oxidoreductase(oxaloacetate-decarboxylating) (MNXR3471_i), EC 1.1.1.38, 1.1.1.39, 1.1.1.40, 4.1.1.3
   CO(2) + pyruvate + NADPH ⇌ NADP(+) + (S)-malate  (intracellular)
   Genes: PSE_0331 or PSE_1609

9. acetyl-CoA:glyoxylate C-acetyltransferase (thioester-hydrolysing, carboxymethyl-forming) (MNXR3388_i), EC 2.3.3.9, 4.1.3.2
   H2O + acetyl-CoA(4-) + glyoxylate ⇌ H(+) + CoA + (S)-malate  (intracellular)
   Genes: PSE_2403

10. (S)-malate:NAD+ oxidoreductase (decarboxylating) (MNXR3470_i), EC 1.1.1.38, 1.1.1.39, 1.1.1.40, 4.1.1.3
   NAD(+) + (S)-malate ⇌ NADH(2-) + CO(2) + pyruvate  (intracellular)
   Genes: PSE_0331 or PSE_1609

11. pyruvate:ferredoxin 2-oxidoreductase (CoA-acetylating) (MNXR56605_i), EC 1.2.7.-, 1.2.7.1
   H(+) + CO(2) + reduced ferredoxin + acetyl-CoA(4-) ⇌ CoA + oxidized ferredoxin + pyruvate  (intracellular)
   Genes: PSE_0030 or PSE_0619 or PSE_3254 or PSE_3292 or PSE_3294 or PSE_3295 or PSE_3296 or PSE_p0087

12. (S)-Lactate:NAD+ oxidoreductase (MNXR3215_i), EC 1.1.1.27
   H(+) + NADH(2-) + pyruvate ⇌ (S)-lactate + NAD(+)  (intracellular)
   Genes: PSE_0477 or PSE_4877

13. (S)-Lactate:ferricytochrome-c 2-oxidoreductase (MNXR3190_i), EC 1.1.2.3
   2 H(+) + pyruvate + 2 ferrocytochrome c ⇌ (S)-lactate + 2 ferricytochrome c  (intracellular)
   Genes: PSE_4877 or PSE_0477

14. (S)-Lactate:oxaloacetate oxidoreductase (MNXR6946_i), EC 1.1.99.7
   pyruvate + (S)-malate ⇌ (S)-lactate + oxaloacetate  (intracellular)
   Genes: PSE_0477 or PSE_4877

15. Pyruvate:carbon-dioxide ligase (ADP-forming) (MNXR4112_i), EC 6.4.1.1
   pyruvate + ATP + bicarbonate ⇌ H(+) + oxaloacetate + ADP + phosphate  (intracellular)
   Genes: PSE_4866

16. phosphate:oxaloacetate carboxy-lyase (adding phosphate;phosphoenolpyruvate-forming) (MNXR4381_i), EC 4.1.1.31
   H(+) + oxaloacetate + phosphate ⇌ CO(2) + H2O + phosphoenolpyruvate  (intracellular)
   Genes: PSE_0639

17. GTP:oxaloacetate carboxy-lyase (adding GTP;phosphoenolpyruvate-forming) (MNXR55831_i), EC 4.1.1.32
   H(+) + oxaloacetate + GTP ⇌ CO(2) + GDP(2-) + phosphoenolpyruvate  (intracellular)
   Genes: PSE_0639

18. ITP:oxaloacetate carboxy-lyase (adding ITP; phosphoenolpyruvate-forming) (MNXR57656_i), EC 4.1.1.32, 4.1.1.49
   H(+) + CO(2) + phosphoenolpyruvate + IDP ⇌ ITP(3-) + oxaloacetate  (intracellular)
   Genes: PSE_0639

19. oxaloacetate carboxy-lyase (pyruvate-forming) (MNXR3932_i), EC 1.1.1.38, 1.1.1.40, 4.1.1.-, 4.1.1.3
   H(+) + oxaloacetate ⇌ CO(2) + pyruvate  (intracellular)
   Genes: PSE_4866

20. ATP:pyruvate 2-O-phosphotransferase (MNXR4545_i), EC 2.7.1.40
   pyruvate + ATP ⇌ H(+) + ADP + phosphoenolpyruvate  (intracellular)
   Genes: PSE_4767 or PSE_2747

21. ATP:pyruvate,phosphate phosphotransferase (MNXR4389_i), EC 2.7.9.1
   pyruvate + ATP + phosphate ⇌ H(+) + diphosphate(3-) + AMP + phosphoenolpyruvate  (intracellular)
   Genes: PSE_4002

22. NTP:pyruvate O2-phosphotransferase (MNXR15015_i), EC 2.7.1.40
   pyruvate + ribonucleoside triphosphate ⇌ ribonucleoside diphosphate + phosphoenolpyruvate  (intracellular)
   Genes: PSE_4767

23. ATP:pyruvate,water phosphotransferase (MNXR4414_i), EC 2.7.9.2
   H2O + pyruvate + ATP ⇌ 2 H(+) + AMP + phosphoenolpyruvate + phosphate  (intracellular)
   Genes: PSE_4767

24. ATP:acetate adenylyltransferase (MNXR56306_i), EC 6.2.1.1
   H(+) + acetate + ATP ⇌ diphosphate(3-) + acetyl AMP  (intracellular)
   Genes: PSE_0110 or PSE_0276 or PSE_4995

25. acetyl adenylate:CoA acetyltransferase (MNXR56276_i), EC 6.2.1.1
   H(+) + AMP + acetyl-CoA(4-) ⇌ CoA + acetyl AMP  (intracellular)
   Genes: PSE_0110 or PSE_0276 or PSE_4995

26. diphosphate:acetate phosphotransferase (MNXR8294_i), EC 2.7.2.12
   acetyl phosphate(2-) + phosphate ⇌ diphosphate(3-) + acetate  (intracellular)
   Genes: PSE_1087 or PSE_p0037

27. ATP:acetate phosphotransferase (MNXR390_i), EC 2.7.2.1, 2.7.2.15
   acetyl phosphate(2-) + ADP ⇌ acetate + ATP  (intracellular)
   Genes: PSE_1087 or PSE_p0037

28. Acetyl-CoA:propanoate CoA-transferase (MNXR8460_i), EC 2.8.3.1
   acetate + propionyl-CoA(4-) ⇌ acetyl-CoA(4-) + propionate  (intracellular)
   Genes: PSE_p0115

29. acetyl-CoA:3-methyl-2-oxobutanoate C-acetyltransferase (thioester-hydrolysing, carboxymethyl-forming) (MNXR3135_i), EC 2.3.3.13, 4.1.3.12
   H2O + acetyl-CoA(4-) + 3-methyl-2-oxobutanoate ⇌ H(+) + CoA + (2S)-2-isopropylmalate(2-)  (intracellular)
   Genes: PSE_2664 or PSE_4224

30. acetaldehyde:NAD+ oxidoreductase (CoA-acetylating) (MNXR353_i), EC 1.2.1.10
   H(+) + NADH(2-) + acetyl-CoA(4-) ⇌ CoA + acetaldehyde + NAD(+)  (intracellular)
   Genes: PSE_1331

31. enzyme N6-(dihydrolipoyl)lysine:NAD+ oxidoreductase (MNXR60456_i), EC 1.8.1.4
   H(+) + NADH(2-) + Enzyme N6-(lipoyl)lysine ⇌ dihydrolipoylprotein + NAD(+)  (intracellular)
   Genes: PSE_0619 or PSE_3292 or PSE_0617 or PSE_0618 or PSE_p0294 or PSE_p0295 or PSE_0030 or PSE_3294 or PSE_3295 or PSE_3296 or PSE_p0087

32. (R)-Lactate:NAD+ oxidoreductase (MNXR3212_i), EC 1.1.1.28
   H(+) + NADH(2-) + pyruvate ⇌ (R)-lactate + NAD(+)  (intracellular)
   Genes: PSE_1924

33. (R)-S-Lactoylglutathione hydrolase (MNXR2772_i), EC 3.1.2.6
   H(+) + (R)-lactate + glutathione ⇌ (R)-S-lactoylglutathionate(1-) + H2O  (intracellular)
   Genes: PSE_0151

34. (R)-S-Lactoylglutathione methylglyoxal-lyase (isomerizing) (MNXR3231_i), EC 4.4.1.5
   methylglyoxal + glutathione ⇌ (R)-S-lactoylglutathionate(1-)  (intracellular)
   Genes: PSE_2147 or PSE_3221 or PSE_4911

35. (R)-Lactaldehyde:NAD+ oxidoreductase (MNXR646_i), EC 1.1.1.21, 1.1.1.78, 1.1.1.79
   H(+) + NADH(2-) + methylglyoxal ⇌ NAD(+) + (R)-lactaldehyde  (intracellular)
   Genes: PSE_1068

36. Acetyl-CoA:formate C-acetyltransferase (MNXR4175_i), EC 1.97.1.4, 2.3.1.54
   CoA + pyruvate ⇌ acetyl-CoA(4-) + formate  (intracellular)
   Genes: PSE_3254 or PSE_0030 or PSE_0619 or PSE_3292 or PSE_3294 or PSE_3295 or PSE_3296 or PSE_p0087

37. Acetyl-CoA:carbon-dioxide ligase (ADP-forming) (MNXR358_i), EC 6.4.1.2
   H(+) + malonyl-CoA(5-) + ADP + phosphate ⇌ acetyl-CoA(4-) + ATP + bicarbonate  (intracellular)
   Genes: PSE_0080 or PSE_0340 or PSE_3478 or PSE_3479

38. Acetate:CoA ligase (ADP-forming) (MNXR9724_i), EC 6.2.1.13
   CoA + acetate + ATP ⇌ acetyl-CoA(4-) + ADP + phosphate  (intracellular)
   Genes: PSE_0110 or PSE_0276 or PSE_4995

39. Acetyl phosphate phosphohydrolase (MNXR461_i), EC 3.6.1.7
   H2O + acetyl phosphate(2-) ⇌ H(+) + acetate + phosphate  (intracellular)
   Genes: PSE_3829

40. (S)-malate:NADP+ oxidoreductase (MNXR3468_i), EC 1.1.1.299, 1.1.1.82
   H(+) + oxaloacetate + NADPH ⇌ NADP(+) + (S)-malate  (intracellular)
   Genes: PSE_0614

41. Succinate:ubiquinone oxidoreductase (MNXR35686_i), EC 1.3.5.1
   succinate(2-) + Ubiquinone ⇌ Ubiquinol + fumarate(2-)  (intracellular)
   Genes: PSE_0603 or PSE_0604 or PSE_0605 or PSE_0606

Genes: PSE_3295, PSE_3296, PSE_p0087, PSE_0847, PSE_1423, PSE_2991, PSE_4203, PSE_4204, PSE_p0001, PSE_0030, PSE_0619, PSE_3292, PSE_3294, PSE_0477, PSE_4877, PSE_4767, PSE_2747, PSE_0617, PSE_0618, PSE_p0294, PSE_p0295, PSE_0639, PSE_2580, PSE_4461, PSE_0614, PSE_4866, PSE_0174, PSE_1228, PSE_1730, PSE_p0060, PSE_2664, PSE_4224, PSE_1331, PSE_1087, PSE_p0037, PSE_4002, PSE_2147, PSE_3221, PSE_4911, PSE_1924, PSE_0151, PSE_3254, PSE_0331, PSE_1609, PSE_2403, PSE_0110, PSE_0276, PSE_4995, PSE_p0115, PSE_0080, PSE_0340, PSE_3478, PSE_3479, PSE_1068, PSE_3829, PSE_0603, PSE_0604, PSE_0605, PSE_0606